Organism: Drosophila melanogaster

Inferred computationally, by protein orthology, from the curated human pathway; names of forms and residue numbers follow that pathway's proteins.

Steps (the source gives no order):

1. LIPG dimer hydrolyzes HDL-associated TAG to DAG and LCFA
Reaction: H2O + TAGs => DAGs + LCFAs
Compartment: extracellular region
Catalysed by: LIPG dimer, lipoprotein lipase activity (EC 3.1.1.34)
Where:
  TAGs = triglyceride
  DAGs = diglyceride
  LCFAs = long-chain fatty acid
  LIPG dimer = complex of 2 Homologues of LIPG
  Homologues of LIPG = any of LIPG (CG13562), LIPG (CG6472), LIPG (CG34448), LIPG (CG6431), cg5665(21-500), Yp1(21-500), Yp2(21-500), Yp3(21-500), LIPG (CG14034), LIPG (CG34447), LIPG (CG17292), LIPG (CG6675), LIPG (CG6271), LIPG (CG6277), LIPG (CG6283), LIPG (CG17191), LIPG (CG17192), LIPG (CG6295), LIPG (CG6296), LIPG (CG4582), sxe2(21-500), LIPG (CG13282), LIPG (CG4267), LIPG (CG18641), LIPG (CG10163), LIPG (CG10116), LIPG (CG6847), LIPG (CG5162), LIPG (CG18258), LIPG (CG10357), LIPG (CG1986)
PMID: 19567873

2. ABCG1-mediated transport of intracellular cholesterol to the cell surface
Reaction: ATP [cytosol] + CHOL [transport vesicle membrane] + H2O [cytosol] => CHOL [plasma membrane] + ADP [cytosol] + Pi [cytosol]
Catalysed by: ABCG1 dimer [plasma membrane], cholesterol transfer activity
Where:
  CHOL = cholesterol
  ABCG1 dimer = complex of 2 Homologues of ABCG1
  Homologues of ABCG1 = any of ABCG1 (CG31689), ABCG1 (CG9664), ABCG1 (CG3164), ABCG1 (CG9663), ABCG1 (CG17646), ABCG1 (CG5853), ABCG1 (CG4822), Atet(1-678), ABCG1 (CG32091)
PMID: 15994327

3. cholesterol + phosphatidylcholine (lecithin) => cholesterol ester + 2-lysophosphatidylcholine (lysolecithin)
Reaction: CHOL + PC => 1-acyl LPC + CHEST
Compartment: extracellular region
Catalysed by: Homologues of LCAT, phosphatidylcholine-sterol O-acyltransferase activity (EC 2.3.1.43)
Where:
  PC = 1,2-diacyl-sn-glycero-3-phosphocholine
  1-acyl LPC = 1-O-acyl-sn-glycero-3-phosphocholine(1+)
  CHEST = cholesteryl ester
  Homologues of LCAT = any of LCAT (CG18858), LCAT (CG31683)
PMID: 9829992, 4335615, 4340992

Members (42): Atet, CG10116, CG10163, CG10357, CG13282, CG13562, CG14034, CG17191, CG17192, CG17292, CG17646, CG18258, CG18641, CG18858, CG1986, CG3164, CG31683, CG31689, CG32091, CG34447, CG34448, CG4267, CG4582, CG4822, CG5162, CG5665, CG5853, CG6271, CG6277, CG6283, CG6295, CG6296, CG6431, CG6472, CG6675, CG6847, CG9663, CG9664, Yp1, Yp2, Yp3, sxe2

These steps make up the pathway: HDL remodeling
Reactome R-DME-8964058; GO: high-density lipoprotein particle remodeling (GO:0034375)

Parent pathway: Plasma lipoprotein remodeling

PMID: 18460328, 16326978, 15994327